Clusters of the STRING functional association network
Organism: Capsella rubella

Exocyst: R0EVB0_9BRAS, R0EVB4_9BRAS, R0F102_9BRAS, R0F2I1_9BRAS, R0FTW0_9BRAS, R0FUU6_9BRAS, R0G3N7_9BRAS, R0G434_9BRAS, R0GDM5_9BRAS, R0GER1_9BRAS, R0GJX6_9BRAS, R0GKY5_9BRAS, R0GLD7_9BRAS, R0GMB4_9BRAS, R0GPF3_9BRAS, R0GVR0_9BRAS, R0GZB6_9BRAS, R0H625_9BRAS, R0H737_9BRAS, R0H7G8_9BRAS, R0H8K3_9BRAS, R0H985_9BRAS, R0HAQ3_9BRAS, R0HFD5_9BRAS, R0HFV7_9BRAS, R0HJE9_9BRAS, R0HPG6_9BRAS, R0HY63_9BRAS, R0I363_9BRAS, R0I6I1_9BRAS, R0IAQ4_9BRAS, R0IKN7_9BRAS, R0IKY7_9BRAS, R0IM02_9BRAS, R0IQ41_9BRAS, R0IRE8_9BRAS
Exocyst: R0EVB4_9BRAS, R0F102_9BRAS, R0FTW0_9BRAS, R0FUU6_9BRAS, R0G3N7_9BRAS, R0GDM5_9BRAS, R0GER1_9BRAS, R0GJX6_9BRAS, R0GKY5_9BRAS, R0GLD7_9BRAS, R0GMB4_9BRAS, R0GPF3_9BRAS, R0GVR0_9BRAS, R0H625_9BRAS, R0H737_9BRAS, R0H7G8_9BRAS, R0H8K3_9BRAS, R0H985_9BRAS, R0HAQ3_9BRAS, R0HFD5_9BRAS, R0HFV7_9BRAS, R0HJE9_9BRAS, R0HPG6_9BRAS, R0HY63_9BRAS, R0I363_9BRAS, R0I6I1_9BRAS, R0IKN7_9BRAS, R0IKY7_9BRAS, R0IM02_9BRAS, R0IQ41_9BRAS, R0IRE8_9BRAS
Exocyst: R0EVB4_9BRAS, R0FTW0_9BRAS, R0FUU6_9BRAS, R0G3N7_9BRAS, R0GDM5_9BRAS, R0GER1_9BRAS, R0GJX6_9BRAS, R0GKY5_9BRAS, R0GLD7_9BRAS, R0GPF3_9BRAS, R0H625_9BRAS, R0H737_9BRAS, R0H7G8_9BRAS, R0H8K3_9BRAS, R0H985_9BRAS, R0HFD5_9BRAS, R0HFV7_9BRAS, R0HJE9_9BRAS, R0HPG6_9BRAS, R0HY63_9BRAS, R0I363_9BRAS, R0I6I1_9BRAS, R0IKY7_9BRAS, R0IM02_9BRAS, R0IQ41_9BRAS, R0IRE8_9BRAS
Exocyst: R0EVB4_9BRAS, R0FTW0_9BRAS, R0FUU6_9BRAS, R0G3N7_9BRAS, R0GER1_9BRAS, R0GJX6_9BRAS, R0GKY5_9BRAS, R0GLD7_9BRAS, R0H625_9BRAS, R0H737_9BRAS, R0H8K3_9BRAS, R0H985_9BRAS, R0HFD5_9BRAS, R0HFV7_9BRAS, R0HPG6_9BRAS, R0HY63_9BRAS, R0I363_9BRAS, R0I6I1_9BRAS, R0IKY7_9BRAS, R0IM02_9BRAS, R0IQ41_9BRAS
Mitochondrial transcription initiation: R0GMZ2_9BRAS, R0GQV0_9BRAS, R0HCL7_9BRAS, R0HH96_9BRAS, R0IID0_9BRAS, R0INU9_9BRAS
Exocyst: R0FTW0_9BRAS, R0G3N7_9BRAS, R0GJX6_9BRAS, R0GKY5_9BRAS, R0GLD7_9BRAS, R0H737_9BRAS, R0H8K3_9BRAS, R0H985_9BRAS, R0HFV7_9BRAS, R0HPG6_9BRAS, R0HY63_9BRAS, R0I363_9BRAS, R0I6I1_9BRAS, R0IM02_9BRAS, R0IQ41_9BRAS
Extracellular exosome, and Exocyst component 84 C-terminal: R0GKY5_9BRAS, R0GLD7_9BRAS, R0H8K3_9BRAS, R0H985_9BRAS, R0HFV7_9BRAS, R0HPG6_9BRAS, R0HY63_9BRAS, R0I363_9BRAS, R0I6I1_9BRAS, R0IM02_9BRAS
Extracellular exosome, and Exocyst component Exo84, C-terminal, subdomain 1: R0GKY5_9BRAS, R0HY63_9BRAS, R0I363_9BRAS, R0I6I1_9BRAS, R0IM02_9BRAS
Mixed, incl. Splicing factor Yju2, and Vesicle tethering involved in exocytosis: R0FHR6_9BRAS, R0G293_9BRAS, R0G2M3_9BRAS, R0GRY3_9BRAS, R0HKN0_9BRAS
Viral replication complex formation and maintenance, and ADP-ribosylation factor-like protein 8A/8B: R0EYK0_9BRAS, R0FPN5_9BRAS, R0FQH7_9BRAS, R0FSB3_9BRAS, R0G5E8_9BRAS, R0GTY0_9BRAS, R0GXU5_9BRAS, R0H337_9BRAS, R0HLM7_9BRAS, R0I7S8_9BRAS, R0IA09_9BRAS, R0IIR0_9BRAS
Viral replication complex formation and maintenance: R0FPN5_9BRAS, R0FQH7_9BRAS, R0GXU5_9BRAS, R0I7S8_9BRAS, R0IA09_9BRAS
ADP-ribosylation factor-like protein 8A/8B, and Serine carboxypeptidase: R0EYK0_9BRAS, R0FSB3_9BRAS, R0G5E8_9BRAS, R0H337_9BRAS, R0HLM7_9BRAS
Mostly uncharacterized, incl. Synthesis of IP3 and IP4 in the cytosol, and PPPDE peptidase domain: R0F5J5_9BRAS, R0F636_9BRAS, R0F648_9BRAS, R0FED8_9BRAS, R0FRD5_9BRAS, R0FS60_9BRAS, R0G7L9_9BRAS, R0GER2_9BRAS, R0GJY4_9BRAS, R0GMM8_9BRAS, R0GQX7_9BRAS, R0GSP1_9BRAS, R0GUV4_9BRAS, R0H3G8_9BRAS, R0HAE4_9BRAS, R0HF08_9BRAS, R0HHP8_9BRAS, R0HM81_9BRAS, R0HMW5_9BRAS, R0I154_9BRAS, R0I7B1_9BRAS, R0ILT0_9BRAS
Mostly uncharacterized, incl. PPPDE peptidase domain, and GTP-dependent protein binding: R0F5J5_9BRAS, R0F636_9BRAS, R0F648_9BRAS, R0FED8_9BRAS, R0FS60_9BRAS, R0G7L9_9BRAS, R0GER2_9BRAS, R0GJY4_9BRAS, R0GMM8_9BRAS, R0GSP1_9BRAS, R0GUV4_9BRAS, R0HF08_9BRAS, R0HHP8_9BRAS, R0HM81_9BRAS, R0I154_9BRAS, R0I7B1_9BRAS
Mixed, incl. GTP-dependent protein binding, and Negative regulation of plant-type hypersensitive response: R0F5J5_9BRAS, R0F636_9BRAS, R0G7L9_9BRAS, R0GER2_9BRAS, R0GMM8_9BRAS
Mixed, incl. tRNA (Uracil-5-)-methyltransferase, and Wybutosine metabolic process: R0GJY4_9BRAS, R0GSP1_9BRAS, R0HF08_9BRAS, R0HM81_9BRAS, R0I154_9BRAS
Mixed, incl. Zinc finger, NF-X1-type, and Synthesis of IP3 and IP4 in the cytosol: R0FRD5_9BRAS, R0GQX7_9BRAS, R0H3G8_9BRAS, R0HAE4_9BRAS, R0HMW5_9BRAS, R0ILT0_9BRAS
Clathrin coat, and Clathrin coat assembly: 6J23.22, R0EUI4_9BRAS, R0F855_9BRAS, R0FPP2_9BRAS, R0G4F4_9BRAS, R0G945_9BRAS, R0GDH1_9BRAS, R0GEX9_9BRAS, R0GGC1_9BRAS, R0GIF8_9BRAS, R0GIJ1_9BRAS, R0GLG2_9BRAS, R0GLH1_9BRAS, R0GQB8_9BRAS, R0GR42_9BRAS, R0GS38_9BRAS, R0GSM8_9BRAS, R0GSS9_9BRAS, R0GSY0_9BRAS, R0GTQ3_9BRAS, R0GU10_9BRAS, R0GUH7_9BRAS, R0GUT5_9BRAS, R0GV06_9BRAS, R0GV72_9BRAS, R0GV79_9BRAS, R0GX36_9BRAS, R0GYT0_9BRAS, R0H1U2_9BRAS, R0H5G0_9BRAS, R0H681_9BRAS, R0HBK5_9BRAS, R0HEG6_9BRAS, R0HHZ3_9BRAS, R0HP82_9BRAS, R0HPC0_9BRAS, R0HSA0_9BRAS, R0HTV7_9BRAS, R0HYS1_9BRAS, R0I0M6_9BRAS, R0I1A5_9BRAS, R0I2B2_9BRAS, R0I4W3_9BRAS, R0I6F2_9BRAS, R0I726_9BRAS, R0I831_9BRAS, R0I9D4_9BRAS, R0I9J3_9BRAS, R0I9T0_9BRAS, R0IA04_9BRAS, R0IAH0_9BRAS, R0IAP8_9BRAS, R0II53_9BRAS, R0ILE4_9BRAS, R0INF8_9BRAS, R0IPC8_9BRAS
Clathrin coat, and Clathrin coat assembly: 6J23.22, R0EUI4_9BRAS, R0F855_9BRAS, R0FPP2_9BRAS, R0G945_9BRAS, R0GDH1_9BRAS, R0GEX9_9BRAS, R0GIF8_9BRAS, R0GLG2_9BRAS, R0GLH1_9BRAS, R0GQB8_9BRAS, R0GR42_9BRAS, R0GS38_9BRAS, R0GSM8_9BRAS, R0GSS9_9BRAS, R0GSY0_9BRAS, R0GTQ3_9BRAS, R0GUH7_9BRAS, R0GUT5_9BRAS, R0GV06_9BRAS, R0GV72_9BRAS, R0GV79_9BRAS, R0GX36_9BRAS, R0GYT0_9BRAS, R0H1U2_9BRAS, R0H5G0_9BRAS, R0H681_9BRAS, R0HBK5_9BRAS, R0HEG6_9BRAS, R0HHZ3_9BRAS, R0HP82_9BRAS, R0HPC0_9BRAS, R0HSA0_9BRAS, R0HTV7_9BRAS, R0HYS1_9BRAS, R0I0M6_9BRAS, R0I1A5_9BRAS, R0I2B2_9BRAS, R0I4W3_9BRAS, R0I6F2_9BRAS, R0I726_9BRAS, R0I831_9BRAS, R0I9D4_9BRAS, R0I9T0_9BRAS, R0IA04_9BRAS, R0IAH0_9BRAS, R0IAP8_9BRAS, R0II53_9BRAS, R0ILE4_9BRAS, R0INF8_9BRAS, R0IPC8_9BRAS
Clathrin coat, and Domain of unknown function DUF547: 6J23.22, R0EUI4_9BRAS, R0FPP2_9BRAS, R0G945_9BRAS, R0GDH1_9BRAS, R0GEX9_9BRAS, R0GIF8_9BRAS, R0GLG2_9BRAS, R0GQB8_9BRAS, R0GR42_9BRAS, R0GSM8_9BRAS, R0GSS9_9BRAS, R0GTQ3_9BRAS, R0GUH7_9BRAS, R0GUT5_9BRAS, R0GV06_9BRAS, R0GV72_9BRAS, R0GV79_9BRAS, R0GX36_9BRAS, R0GYT0_9BRAS, R0H1U2_9BRAS, R0H5G0_9BRAS, R0H681_9BRAS, R0HBK5_9BRAS, R0HEG6_9BRAS, R0HHZ3_9BRAS, R0HP82_9BRAS, R0HPC0_9BRAS, R0HSA0_9BRAS, R0HTV7_9BRAS, R0HYS1_9BRAS, R0I0M6_9BRAS, R0I1A5_9BRAS, R0I2B2_9BRAS, R0I4W3_9BRAS, R0I6F2_9BRAS, R0I726_9BRAS, R0I9D4_9BRAS, R0I9T0_9BRAS, R0IA04_9BRAS, R0IAH0_9BRAS, R0IAP8_9BRAS, R0II53_9BRAS, R0ILE4_9BRAS, R0INF8_9BRAS, R0IPC8_9BRAS
Clathrin coat, and AP-3 adaptor complex: 6J23.22, R0EUI4_9BRAS, R0FPP2_9BRAS, R0G945_9BRAS, R0GDH1_9BRAS, R0GEX9_9BRAS, R0GIF8_9BRAS, R0GQB8_9BRAS, R0GR42_9BRAS, R0GSM8_9BRAS, R0GSS9_9BRAS, R0GTQ3_9BRAS, R0GUH7_9BRAS, R0GUT5_9BRAS, R0GV06_9BRAS, R0GV72_9BRAS, R0GX36_9BRAS, R0GYT0_9BRAS, R0H1U2_9BRAS, R0H5G0_9BRAS, R0HBK5_9BRAS, R0HEG6_9BRAS, R0HHZ3_9BRAS, R0HP82_9BRAS, R0HPC0_9BRAS, R0HSA0_9BRAS, R0HTV7_9BRAS, R0HYS1_9BRAS, R0I0M6_9BRAS, R0I1A5_9BRAS, R0I2B2_9BRAS, R0I6F2_9BRAS, R0I9D4_9BRAS, R0I9T0_9BRAS, R0IA04_9BRAS, R0IAH0_9BRAS, R0IAP8_9BRAS, R0II53_9BRAS, R0ILE4_9BRAS, R0INF8_9BRAS, R0IPC8_9BRAS
Clathrin coat: 6J23.22, R0FPP2_9BRAS, R0G945_9BRAS, R0GIF8_9BRAS, R0GQB8_9BRAS, R0GR42_9BRAS, R0GSS9_9BRAS, R0GUH7_9BRAS, R0GUT5_9BRAS, R0GV06_9BRAS, R0GV72_9BRAS, R0GX36_9BRAS, R0GYT0_9BRAS, R0H1U2_9BRAS, R0H5G0_9BRAS, R0HBK5_9BRAS, R0HEG6_9BRAS, R0HP82_9BRAS, R0HPC0_9BRAS, R0HTV7_9BRAS, R0I1A5_9BRAS, R0I2B2_9BRAS, R0I6F2_9BRAS, R0I9D4_9BRAS, R0IA04_9BRAS, R0IAP8_9BRAS, R0II53_9BRAS, R0INF8_9BRAS
LDL clearance, and NECAP, PHear domain: R0FPP2_9BRAS, R0G945_9BRAS, R0GQB8_9BRAS, R0GSS9_9BRAS, R0GUT5_9BRAS, R0GV72_9BRAS, R0GYT0_9BRAS, R0HBK5_9BRAS, R0I2B2_9BRAS, R0I6F2_9BRAS, R0IAP8_9BRAS, R0II53_9BRAS, R0INF8_9BRAS
LDL clearance: R0GQB8_9BRAS, R0GSS9_9BRAS, R0HBK5_9BRAS, R0I6F2_9BRAS, R0INF8_9BRAS
Clathrin adaptor complex: 6J23.22, R0GIF8_9BRAS, R0GUH7_9BRAS, R0GV06_9BRAS, R0GX36_9BRAS, R0H1U2_9BRAS, R0H5G0_9BRAS, R0HP82_9BRAS, R0HPC0_9BRAS, R0HTV7_9BRAS, R0I1A5_9BRAS, R0IA04_9BRAS
AP-1 adaptor complex, and Clathrin adaptor, mu subunit, conserved site: R0GV06_9BRAS, R0GX36_9BRAS, R0H1U2_9BRAS, R0H5G0_9BRAS, R0HTV7_9BRAS, R0I1A5_9BRAS
AP-3 adaptor complex, and Domain of unknown function DUF547: R0EUI4_9BRAS, R0GEX9_9BRAS, R0GSM8_9BRAS, R0HHZ3_9BRAS, R0HYS1_9BRAS, R0I0M6_9BRAS, R0IAH0_9BRAS
Mixed, incl. tRNA methyltransferase activity, and Protein urmylation: R0EWU4_9BRAS, R0F4A3_9BRAS, R0FGJ1_9BRAS, R0FKW2_9BRAS, R0FLP8_9BRAS, R0FMC3_9BRAS, R0FPB2_9BRAS, R0FVZ0_9BRAS, R0GSD0_9BRAS, R0GW89_9BRAS, R0GWC6_9BRAS, R0GX63_9BRAS, R0GXN3_9BRAS, R0GXN8_9BRAS, R0GZK8_9BRAS, R0H6I5_9BRAS, R0H8G2_9BRAS, R0HAX3_9BRAS, NCS6, R0HJ74_9BRAS, R0HNU9_9BRAS, R0HSD1_9BRAS, R0HT64_9BRAS, R0HXK0_9BRAS, R0I0X5_9BRAS, R0I5V2_9BRAS, R0I752_9BRAS, R0I993_9BRAS, R0IBR5_9BRAS, R0IML0_9BRAS
tRNA methyltransferase activity, and Protein urmylation: R0EWU4_9BRAS, R0F4A3_9BRAS, R0FGJ1_9BRAS, R0FKW2_9BRAS, R0FLP8_9BRAS, R0FVZ0_9BRAS, R0GSD0_9BRAS, R0GW89_9BRAS, R0GWC6_9BRAS, R0GX63_9BRAS, R0GXN8_9BRAS, R0GZK8_9BRAS, R0H6I5_9BRAS, R0H8G2_9BRAS, R0HAX3_9BRAS, NCS6, R0HJ74_9BRAS, R0HNU9_9BRAS, R0HSD1_9BRAS, R0HT64_9BRAS, R0HXK0_9BRAS, R0I0X5_9BRAS, R0IBR5_9BRAS, R0IML0_9BRAS
AP180 N-terminal homology (ANTH) domain, and MADS SRF-like: R0EUF0_9BRAS, R0EWM6_9BRAS, R0FCA3_9BRAS, R0FCW5_9BRAS, R0FSW1_9BRAS, R0FXH9_9BRAS, R0G8F3_9BRAS, R0GHJ1_9BRAS, R0GHU5_9BRAS, R0GIB0_9BRAS, R0GNP5_9BRAS, R0GQI2_9BRAS, R0GT53_9BRAS, R0GVA1_9BRAS, R0H119_9BRAS, R0H466_9BRAS, R0H549_9BRAS, R0H9P9_9BRAS, R0HB63_9BRAS, R0HD69_9BRAS, R0HJN1_9BRAS, R0HMU3_9BRAS, R0HWZ5_9BRAS, R0I465_9BRAS, R0I692_9BRAS, R0I6T7_9BRAS, R0I8U3_9BRAS, R0I9W0_9BRAS, R0IIC1_9BRAS, R0IJV9_9BRAS, R0IRF3_9BRAS
tRNA methyltransferase activity, and tRNA-dihydrouridine synthase, conserved site: R0EWU4_9BRAS, R0FGJ1_9BRAS, R0FKW2_9BRAS, R0FLP8_9BRAS, R0FVZ0_9BRAS, R0GSD0_9BRAS, R0GW89_9BRAS, R0GX63_9BRAS, R0GZK8_9BRAS, R0H6I5_9BRAS, R0H8G2_9BRAS, R0HAX3_9BRAS, R0HJ74_9BRAS, R0HNU9_9BRAS, R0HT64_9BRAS, R0HXK0_9BRAS, R0I0X5_9BRAS, R0IML0_9BRAS
Mixed, incl. AP180 N-terminal homology (ANTH) domain, and Ribonuclease T2-like: R0EUF0_9BRAS, R0FCA3_9BRAS, R0FCW5_9BRAS, R0FSW1_9BRAS, R0FXH9_9BRAS, R0G8F3_9BRAS, R0GHJ1_9BRAS, R0GIB0_9BRAS, R0GNP5_9BRAS, R0GQI2_9BRAS, R0GT53_9BRAS, R0GVA1_9BRAS, R0H466_9BRAS, R0H549_9BRAS, R0H9P9_9BRAS, R0HB63_9BRAS, R0HMU3_9BRAS, R0I465_9BRAS, R0I692_9BRAS, R0I6T7_9BRAS, R0I8U3_9BRAS, R0I9W0_9BRAS, R0IIC1_9BRAS, R0IJV9_9BRAS, R0IRF3_9BRAS
AP180 N-terminal homology (ANTH) domain, and Ribonuclease T2-like: R0EUF0_9BRAS, R0FXH9_9BRAS, R0G8F3_9BRAS, R0GHJ1_9BRAS, R0GNP5_9BRAS, R0GQI2_9BRAS, R0GT53_9BRAS, R0GVA1_9BRAS, R0H9P9_9BRAS, R0HB63_9BRAS, R0I465_9BRAS, R0I692_9BRAS, R0I6T7_9BRAS, R0I8U3_9BRAS, R0IIC1_9BRAS, R0IJV9_9BRAS
ANTH domain superfamily, and Ribonuclease T2-like: R0EUF0_9BRAS, R0FXH9_9BRAS, R0G8F3_9BRAS, R0GNP5_9BRAS, R0GQI2_9BRAS, R0GT53_9BRAS, R0GVA1_9BRAS, R0I465_9BRAS, R0I6T7_9BRAS, R0I8U3_9BRAS
Mixed, incl. Est1/Ebs1-like, and Agenet domain: R0G8F3_9BRAS, R0GNP5_9BRAS, R0GT53_9BRAS, R0GVA1_9BRAS, R0I6T7_9BRAS
tRNA methyltransferase activity, and tRNA (m1A) methyltransferase complex: R0FGJ1_9BRAS, R0FKW2_9BRAS, R0FLP8_9BRAS, R0FVZ0_9BRAS, R0GSD0_9BRAS, R0GW89_9BRAS, R0GX63_9BRAS, R0GZK8_9BRAS, R0H6I5_9BRAS, R0HAX3_9BRAS, R0HNU9_9BRAS, R0HT64_9BRAS, R0IML0_9BRAS
ENTH domain: R0FCW5_9BRAS, R0FSW1_9BRAS, R0H549_9BRAS, R0HMU3_9BRAS, R0I9W0_9BRAS, R0IRF3_9BRAS
Mixed, incl. tRNA (m1A) methyltransferase complex, and tRNA (cytidine(32)/guanosine(34)-2-O)-methyltransferase TRM7: R0FKW2_9BRAS, R0FLP8_9BRAS, R0FVZ0_9BRAS, R0GW89_9BRAS, R0HAX3_9BRAS, R0HNU9_9BRAS, R0IML0_9BRAS
Plastid fission, and Dynamin, GTPase region, conserved site: R0F3J3_9BRAS, R0F6H5_9BRAS, R0FQI9_9BRAS, R0FRK6_9BRAS, R0G352_9BRAS, R0G8P6_9BRAS, R0G9Z1_9BRAS, R0GDB5_9BRAS, R0GJV5_9BRAS, R0GQD5_9BRAS, R0GUI1_9BRAS, R0GV93_9BRAS, R0GVB1_9BRAS, R0GY53_9BRAS, R0H5V1_9BRAS, R0HD36_9BRAS, R0HEG2_9BRAS, R0HFS7_9BRAS, R0HMY4_9BRAS, R0HP45_9BRAS, R0HQ42_9BRAS, R0HT67_9BRAS, R0HWU0_9BRAS, R0HWU5_9BRAS, R0I7G3_9BRAS, R0IAQ3_9BRAS, R0IB16_9BRAS, R0IB23_9BRAS, R0IJ30_9BRAS, R0IM37_9BRAS
Mixed, incl. Dynamin, GTPase region, conserved site, and Mitochondrion outer membrane: R0F3J3_9BRAS, R0F6H5_9BRAS, R0FQI9_9BRAS, R0FRK6_9BRAS, R0GDB5_9BRAS, R0GUI1_9BRAS, R0GV93_9BRAS, R0GVB1_9BRAS, R0GY53_9BRAS, R0H5V1_9BRAS, R0HD36_9BRAS, R0HT67_9BRAS, R0HWU0_9BRAS, R0I7G3_9BRAS, R0IB16_9BRAS, R0IJ30_9BRAS, R0IM37_9BRAS
